3-phenylpropanoate degradation in Kluyvera cryocrescens

Class: Aromatic compound metabolism. Proteins placed by automatic annotation (unreviewed entries).

Member: acetaldehyde dehydrogenase (acetylating) (EC 1.2.1.10). Genes: mhpF_2 (NCTC12993_05287, A0A485BR17)
  acetaldehyde + NAD(+) + CoA = acetyl-CoA + NADH + H(+) [RHEA:23288]
